Organism: Herbaspirillum seropedicae SmR1, genome GCF_000143225.1 (Betaproteobacteria); 8 of 9 orthologous groups of one pathway present.

- UbiC, Chorismate lyase (COG3161; EC 4.1.3.40): HSERO_RS01975 (WP_013232443.1, 201 aa)
- UbiA, 4-hydroxybenzoate polyprenyltransferase (COG0382; EC 2.5.1.39): HSERO_RS18960 (WP_013235736.1, 284 aa)
- UbiD, 3-polyprenyl-4-hydroxybenzoate decarboxylase catalytic subunit (COG0043; EC 4.1.1.98): HSERO_RS17875 (WP_013235523.1, 494 aa)
- UbiX, 3-polyprenyl-4-hydroxybenzoate decarboxylase partner subunit (COG0163; EC 2.5.1.129): HSERO_RS19870 (WP_013235907.1, 200 aa)
- UbiH, 2-polyprenyl-6-methoxyphenol hydroxylase (COG0654; EC 1.14.13.240): HSERO_RS02705 (WP_013232580.1, 589 aa), HSERO_RS03505 (WP_013232737.1, 382 aa), HSERO_RS05045 (WP_013233037.1, 376 aa), HSERO_RS06680 (WP_013233354.1, 384 aa), HSERO_RS07810 (WP_013233567.1, 547 aa), HSERO_RS13205 (WP_013234612.1, 407 aa), HSERO_RS15430 (WP_013235031.1, 417 aa), HSERO_RS19700 (WP_013235876.1, 544 aa), HSERO_RS19905 (WP_013235914.1, 388 aa), HSERO_RS20960 (WP_013236117.1, 410 aa)
- AarF, Probable protein kinase of UbiI (COG0661): HSERO_RS19470 (WP_013235833.1, 524 aa)
- UbiG, 2-polyprenyl-6-hydroxyphenol methylase (COG2227; EC 2.1.1.222): HSERO_RS02825 (WP_013232601.1, 190 aa), HSERO_RS02880 (WP_232284894.1, 210 aa), HSERO_RS18450 (WP_013235637.1, 241 aa), HSERO_RS24195 (WP_013236340.1, 356 aa)
- COQ7, Demethoxyubiquinone hydroxylase (COG2941; EC 1.14.99.60): HSERO_RS19230 (WP_013235790.1, 208 aa)
Not found in this genome: COQ4 (COG5031)

Pathway or system: Ubiquinone biosynthesis.
